L-homocysteine biosynthesis in Marinobacter persicus

Class: Amino-acid biosynthesis. Proteins placed by automatic annotation (unreviewed entries).

Sub-pathway: L-homocysteine from S-adenosyl-L-homocysteine
Step 1 of 1: adenosylhomocysteinase (EC 3.13.2.1). Genes: ahcY (SAMN05216429_10883, A0A1I3VNQ1)
  S-adenosyl-L-homocysteine + H2O = L-homocysteine + adenosine [RHEA:21708]
